O-Antigen nucleotide sugar biosynthesis - Actinacidiphila reveromycinica
KEGG pathway arev00541
Organism: Actinacidiphila reveromycinica (Prokaryotes > Bacteria > Actinomycetota > Actinacidiphila)
The steps and any description are KEGG's general ones. This genome's genes are matched to them by orthology.
Class: Metabolism > Glycan biosynthesis and metabolism

dTDP-L-Rha biosynthesis, Glc-1P => dTDP-L-Rha (module M00793, complete in this genome)
1) D-Glucose 1-phosphate => dTDP-glucose. Reaction R02328. No gene is listed for this step.
2) dTDP-glucose => dTDP-4-oxo-6-deoxy-D-glucose. Reaction R06513. No gene is listed for this step.
3) dTDP-4-oxo-6-deoxy-D-glucose <=> dTDP-4-dehydro-beta-L-rhamnose (R06514, EC 5.1.3.13). Catalysed by dTDP-4-dehydrorhamnose 3,5-epimerase: RVR_3109.
4) dTDP-4-dehydro-beta-L-rhamnose => dTDP-L-rhamnose. dTDP-L-rhamnose + NADP+ <=> dTDP-4-dehydro-beta-L-rhamnose + NADPH + H+ (R02777, EC 1.1.1.133). Catalysed by dTDP-4-dehydrorhamnose reductase: RVR_3117.

GDP-L-Fuc biosynthesis, GDP-Man => GDP-L-Fuc (module M01016, complete in this genome)
1) GDP-mannose => GDP-4-dehydro-6-deoxy-D-mannose. GDP-mannose <=> GDP-4-dehydro-6-deoxy-D-mannose + H2O (R00888, EC 4.2.1.47). Catalysed by GDPmannose 4,6-dehydratase: RVR_2617.
2) GDP-4-dehydro-6-deoxy-D-mannose => GDP-L-fucose. GDP-L-fucose + NADP+ <=> GDP-4-dehydro-6-deoxy-D-mannose + NADPH + H+ (R05692, EC 1.1.1.271). Catalysed by GDP-L-fucose synthase: RVR_2616.

Further reactions
- UDP-glucose => UDP-glucuronate. UDP-glucose + H2O + 2 NAD+ <=> UDP-glucuronate + 2 NADH + 2 H+ (R00286, EC 1.1.1.22). Catalysed by UDPglucose 6-dehydrogenase: RVR_3594.
- N-Acetyl-D-mannosamine 6-phosphate <=> N-Acetylneuraminate 9-phosphate. N-Acetylneuraminate 9-phosphate + Orthophosphate <=> N-Acetyl-D-mannosamine 6-phosphate + Phosphoenolpyruvate + H2O (R04435, EC 2.5.1.56). Catalysed by N-acetylneuraminate synthase: RVR_6402.
- UDP-N-acetyl-alpha-D-glucosamine => UDP-N-acetyl-2-amino-2-deoxy-D-glucuronate. UDP-N-acetyl-alpha-D-glucosamine + 2 NAD+ + H2O <=> UDP-N-acetyl-2-amino-2-deoxy-D-glucuronate + 2 NADH + 2 H+ (R00421, EC 1.1.1.136). Catalysed by UDP-N-acetyl-D-glucosamine dehydrogenase: RVR_6297.
- N-Acetyl-D-mannosamine => N-Acetylneuraminate. N-Acetylneuraminate + Orthophosphate <=> N-Acetyl-D-mannosamine + Phosphoenolpyruvate + H2O (R01804, EC 2.5.1.56). Catalysed by N-acetylneuraminate synthase: RVR_6402.
- D-Mannose 1-phosphate <=> GDP-mannose. GTP + D-Mannose 1-phosphate <=> Diphosphate + GDP-mannose (R00885, EC 2.7.7.13). Catalysed by mannose-1-phosphate guanylyltransferase: RVR_3569; mannose-1-phosphate guanylyltransferase / phosphomannomutase: RVR_9363.
- D-Glucose 1-phosphate <=> UDP-glucose. UTP + D-Glucose 1-phosphate <=> Diphosphate + UDP-glucose (R00289, EC 2.7.7.9). Catalysed by UTP--glucose-1-phosphate uridylyltransferase: RVR_3760.
- N-Acetyl-alpha-D-glucosamine 1-phosphate => UDP-N-acetyl-alpha-D-glucosamine. UTP + N-Acetyl-alpha-D-glucosamine 1-phosphate <=> Diphosphate + UDP-N-acetyl-alpha-D-glucosamine (R00416, EC 2.7.7.23). Catalysed by bifunctional UDP-N-acetylglucosamine pyrophosphorylase / glucosamine-1-phosphate N-acetyltransferase: RVR_3703.

Modules complete in this genome
- dTDP-L-Rha biosynthesis, Glc-1P => dTDP-L-Rha (M00793)
- GDP-L-Fuc biosynthesis, GDP-Man => GDP-L-Fuc (M01016)
